Organism: Sulfuricystis multivorans J5B, genome GCF_003966565.1 (Betaproteobacteria); 9 of 24 orthologous groups of one pathway present.

- CobB, Cobyrinic acid a,c-diamide synthase (COG1797; EC 6.3.5.9;EC6.3.5.11): EL335_RS08515 (WP_126445946.1, 467 aa), EL335_RS11865 (WP_126447173.1, 426 aa)
- BtuR, ATP:corrinoid adenosyltransferase (COG2109; EC 2.5.1.17): EL335_RS11870 (WP_126447175.1, 196 aa)
- PduO, Cob(II)alamin adenosyltransferase (COG2096; EC 2.5.1.17): EL335_RS09680 (WP_126447808.1, 183 aa)
- CobQ, Cobyric acid synthase (COG1492; EC 6.3.5.10): EL335_RS11835 (WP_284155359.1, 480 aa)
- CbiB, Cobalamin biosynthesis protein CobD/CbiB (COG1270; EC 6.3.1.10): EL335_RS08320 (WP_126445872.1, 307 aa), EL335_RS11840 (WP_126447163.1, 305 aa)
- CobU, Adenosyl cobinamide kinase/adenosyl cobinamide phosphate guanylyltransferase (COG2087; EC 2.7.7.62;EC 2.7.1.156): EL335_RS11825 (WP_126447159.1, 169 aa)
- CobS, Cobalamin synthase CobS (adenosylcobinamide-GDP ribazoletransferase) (COG0368; EC 2.7.8.26): EL335_RS11815 (WP_126447155.1, 258 aa)
- SirB, Sirohydrochlorin ferrochelatase (COG2138; EC 4.99.1.3): EL335_RS01685 (WP_126443947.1, 120 aa)
- CobT, NaMN:DMB phosphoribosyltransferase (COG2038; EC 2.4.2.21): EL335_RS11820 (WP_284155358.1, 356 aa)
Not found in this genome: CysG (COG0007), CobF (COG2243), CobJ (COG1010), CobM (COG2875), CobK (COG2099), CobL (COG2241), CobL (COG2242), CobH (COG2082), CobN (COG1429), CobT2 (COG4547), CobY (COG2266), CbiK (COG4822), CbiG (COG2073), CbiD (COG1903), CbiZ (COG1865)

Pathway or system: Cobalamine/B12 biosynthesis.
